L-lysine degradation via saccharopine pathway in Marivirga sericea

Class: Amino-acid degradation. Proteins placed by automatic annotation (unreviewed entries).

Sub-pathway: glutaryl-CoA from L-lysine
Step 6 of 6: dihydrolipoyllysine-residue succinyltransferase (EC 2.3.1.61). Genes: SAMN05661096_01517 (A0A1X7JB60)
  N(6)-[(R)-dihydrolipoyl]-L-lysyl-[protein] + succinyl-CoA = N(6)-[(R)-S(8)-succinyldihydrolipoyl]-L-lysyl-[protein] + CoA [RHEA:15213]
